Organism: Oceanisphaera arctica. Proteins placed by automatic annotation (unreviewed entries).

Sub-pathway: L-histidine from 5-phospho-alpha-D-ribose 1-diphosphate
Step 1 of 9: ATP phosphoribosyltransferase (EC 2.4.2.17). Genes: hisG (UN63_02535, A0A2P5TQM4)
  1-(5-phospho-beta-D-ribosyl)-ATP + diphosphate = 5-phospho-alpha-D-ribose 1-diphosphate + ATP [RHEA:18473]
Step 3 of 9: phosphoribosyl-AMP cyclohydrolase (EC 3.5.4.19); phosphoribosyl-ATP diphosphatase (EC 3.6.1.31). Genes: hisI (UN63_02570, A0A2P5TQP1)
  1-(5-phospho-beta-D-ribosyl)-5'-AMP + H2O = 1-(5-phospho-beta-D-ribosyl)-5-[(5-phospho-beta-D-ribosylamino)methylideneamino]imidazole-4-carboxamide [RHEA:20049]
  1-(5-phospho-beta-D-ribosyl)-ATP + H2O = 1-(5-phospho-beta-D-ribosyl)-5'-AMP + diphosphate + H(+) [RHEA:22828]
Step 4 of 9: 1-(5-phosphoribosyl)-5-[(5-phosphoribosylamino)methylideneamino]imidazole-4-carboxamide isomerase (EC 5.3.1.16). Genes: hisA (UN63_02560, A0A2P5TQS3)
  1-(5-phospho-beta-D-ribosyl)-5-[(5-phospho-beta-D-ribosylamino)methylideneamino]imidazole-4-carboxamide = 5-[(5-phospho-1-deoxy-D-ribulos-1-ylimino)methylamino]-1-(5-phospho-beta-D-ribosyl)imidazole-4-carboxamide [RHEA:15469]
Step 5 of 9: imidazole glycerol-phosphate synthase (EC 4.3.2.10). Genes: hisF (UN63_02565, A0A2P5TQK5)
  5-[(5-phospho-1-deoxy-D-ribulos-1-ylimino)methylamino]-1-(5-phospho-beta-D-ribosyl)imidazole-4-carboxamide + L-glutamine = D-erythro-1-(imidazol-4-yl)glycerol 3-phosphate + 5-amino-1-(5-phospho-beta-D-ribosyl)imidazole-4-carboxamide + L-glutamate + H(+) [RHEA:24793]
Step 5 of 9: imidazole glycerol-phosphate synthase (EC 4.3.2.10); glutaminase (EC 3.5.1.2). Genes: hisH (UN63_02555, A0A2P5TQT4)
  5-[(5-phospho-1-deoxy-D-ribulos-1-ylimino)methylamino]-1-(5-phospho-beta-D-ribosyl)imidazole-4-carboxamide + L-glutamine = D-erythro-1-(imidazol-4-yl)glycerol 3-phosphate + 5-amino-1-(5-phospho-beta-D-ribosyl)imidazole-4-carboxamide + L-glutamate + H(+) [RHEA:24793]
  L-glutamine + H2O = L-glutamate + NH4(+) [RHEA:15889]
Step 6 of 9: imidazoleglycerol-phosphate dehydratase (EC 4.2.1.19); histidinol-phosphatase (EC 3.1.3.15). Genes: hisB (UN63_02550, A0A2P5TQK3)
  D-erythro-1-(imidazol-4-yl)glycerol 3-phosphate = 3-(imidazol-4-yl)-2-oxopropyl phosphate + H2O [RHEA:11040]
  L-histidinol phosphate + H2O = L-histidinol + phosphate [RHEA:14465]
Step 7 of 9: histidinol-phosphate transaminase (EC 2.6.1.9). Genes: hisC (UN63_14135, A0A2P5TJ74), hisC (UN63_02545, A0A2P5TQM1)
  L-histidinol phosphate + 2-oxoglutarate = 3-(imidazol-4-yl)-2-oxopropyl phosphate + L-glutamate [RHEA:23744]
Step 9 of 9: histidinol dehydrogenase (EC 1.1.1.23). Genes: hisD (UN63_02540, A0A2P5TQM7)
  L-histidinol + 2 NAD(+) + H2O = L-histidine + 2 NADH + 3 H(+) [RHEA:20641]

Pathway: L-histidine biosynthesis (amino-acid biosynthesis) in Oceanisphaera arctica.
